A KEGG organism pathway
Organism: Rubellicoccus peritrichatus (Prokaryotes > Bacteria > Verrucomicrobiota > Rubellicoccus)
Projected from a reference pathway through KEGG orthologs, so not all of it need apply to this organism.

Reaction sequence 1 (genes listed for only part of it):
(1) Tetrahydrofolate <=> 5,10-Methylenetetrahydrofolate. 5,10-Methylenetetrahydrofolate + Glycine + H2O <=> Tetrahydrofolate + L-Serine (R00945, EC 2.1.2.1). Catalysed by glycine hydroxymethyltransferase: glyA (RZN69_07970).
(2) 5,10-Methylenetetrahydrofolate <=> 5,10-Methenyltetrahydrofolate. 5,10-Methylenetetrahydrofolate + NADP+ <=> 5,10-Methenyltetrahydrofolate + NADPH (R01220, EC 1.5.1.5). Catalysed by methylenetetrahydrofolate dehydrogenase (NADP+) / methenyltetrahydrofolate cyclohydrolase: folD (RZN69_01045).
(3) 5,10-Methenyltetrahydrofolate <=> 10-Formyltetrahydrofolate. 5,10-Methenyltetrahydrofolate + H2O <=> 10-Formyltetrahydrofolate + H+ (R01655, EC 3.5.4.9). Catalysed by methylenetetrahydrofolate dehydrogenase (NADP+) / methenyltetrahydrofolate cyclohydrolase: folD.
(4) 10-Formyltetrahydrofolate <=> Tetrahydrofolate. Reaction R00943. No gene is listed for this step.

Reaction sequence 2 (genes listed for only part of it):
(1) L-Methionine => S-Adenosyl-L-methionine. Orthophosphate + Diphosphate + S-Adenosyl-L-methionine <=> ATP + L-Methionine + H2O (R00177, EC 2.5.1.6). Catalysed by S-adenosylmethionine synthetase: metK (RZN69_04055).
(2) S-Adenosyl-L-methionine => S-Adenosyl-L-homocysteine. Reaction R04858. No gene is listed for this step.
(3) S-Adenosyl-L-homocysteine => L-Homocysteine. S-Adenosyl-L-homocysteine + H2O <=> Adenosine + L-Homocysteine (R00192, EC 3.13.2.1). Catalysed by adenosylhomocysteinase: ahcY (RZN69_04060).
(4) L-Serine + L-Homocysteine => L-Cystathionine. Reaction R01290. No gene is listed for this step.

Further reactions:
5-Methyltetrahydrofolate <=> Tetrahydrofolate. 5-Methyltetrahydrofolate + L-Homocysteine <=> Tetrahydrofolate + L-Methionine (R00946, EC 2.1.1.13). Catalysed by 5-methyltetrahydrofolate--homocysteine methyltransferase: metH (RZN69_12885).
Tetrahydrofolate <=> 5,10-Methylenetetrahydrofolate. [Protein]-S8-aminomethyldihydrolipoyllysine + Tetrahydrofolate <=> Dihydrolipoylprotein + 5,10-Methylenetetrahydrofolate + Ammonia (R04125, EC 2.1.2.10). Catalysed by glycine cleavage system T protein (aminomethyltransferase): gcvT (RZN69_00745).
5,10-Methylenetetrahydrofolate <=> Dihydrofolate. dUMP + 5,10-Methylenetetrahydrofolate <=> Dihydrofolate + dTMP (R02101, EC 2.1.1.45). Catalysed by thymidylate synthase: RZN69_06420.
Dihydrofolate <=> Tetrahydrofolate. Tetrahydrofolate + NAD+ <=> Dihydrofolate + NADH + H+ (R00936, EC 1.5.1.3). Catalysed by dihydrofolate reductase: RZN69_03345, RZN69_06415.
Dihydrofolate <=> Tetrahydrofolate. Tetrahydrofolate + NADP+ <=> Dihydrofolate + NADPH + H+ (R00939, EC 1.5.1.3). Catalysed by dihydrofolate reductase: RZN69_03345, RZN69_06415.
5,10-Methenyltetrahydrofolate => Folinic acid. Folinic acid <=> 5,10-Methenyltetrahydrofolate + H2O (R02300, EC 2.1.2.10). Catalysed by glycine cleavage system T protein (aminomethyltransferase): gcvT.
Folinic acid => 5,10-Methenyltetrahydrofolate. ATP + Folinic acid + H+ <=> ADP + Orthophosphate + 5,10-Methenyltetrahydrofolate (R02301, EC 6.3.3.2). Catalysed by 5-formyltetrahydrofolate cyclo-ligase: RZN69_21675.
5,10-Methenyltetrahydrofolate => Tetrahydrofolate. 5'-Phosphoribosylglycinamide + 5,10-Methenyltetrahydrofolate + H2O <=> 5'-Phosphoribosyl-N-formylglycinamide + Tetrahydrofolate (R04326, EC 2.1.2.2). Catalysed by phosphoribosylglycinamide formyltransferase 1: purN (RZN69_09045).
10-Formyltetrahydrofolate => Tetrahydrofolate. 10-Formyltetrahydrofolate + H2O <=> Formate + Tetrahydrofolate (R00944, EC 3.5.1.10). Catalysed by formyltetrahydrofolate deformylase: purU (RZN69_01515).
10-Formyltetrahydrofolate <=> Tetrahydrofolate. 10-Formyltetrahydrofolate + 5'-Phosphoribosylglycinamide <=> Tetrahydrofolate + 5'-Phosphoribosyl-N-formylglycinamide (R04325, EC 2.1.2.2). Catalysed by phosphoribosylglycinamide formyltransferase 1: purN.
10-Formyltetrahydrofolate <=> Tetrahydrofolate. 10-Formyltetrahydrofolate + 1-(5'-Phosphoribosyl)-5-amino-4-imidazolecarboxamide <=> Tetrahydrofolate + 1-(5'-Phosphoribosyl)-5-formamido-4-imidazolecarboxamide (R04560, EC 2.1.2.3). Catalysed by phosphoribosylaminoimidazolecarboxamide formyltransferase / IMP cyclohydrolase: purH (RZN69_20780).
Folate => Tetrahydrofolate. Tetrahydrofolate + 2 NAD+ <=> Folate + 2 NADH + 2 H+ (R00937, EC 1.5.1.3). Catalysed by dihydrofolate reductase: RZN69_03345, RZN69_06415.
Folate => Tetrahydrofolate. Tetrahydrofolate + 2 NADP+ <=> Folate + 2 NADPH + 2 H+ (R00940, EC 1.5.1.3). Catalysed by dihydrofolate reductase: RZN69_03345, RZN69_06415.
Folate <=> Dihydrofolate. Dihydrofolate + NAD+ <=> Folate + NADH + H+ (R02235, EC 1.5.1.3). Catalysed by dihydrofolate reductase: RZN69_03345, RZN69_06415.
Folate <=> Dihydrofolate. Dihydrofolate + NADP+ <=> Folate + NADPH + H+ (R02236, EC 1.5.1.3). Catalysed by dihydrofolate reductase: RZN69_03345, RZN69_06415.

Other genes on the map:
gcvPB (RZN69_08375): aminomethyl-transferring glycine dehydrogenase subunit GcvPB [K00281; EC 1.4.4.2]
gcvPA (RZN69_11210): aminomethyl-transferring glycine dehydrogenase subunit GcvPA [K00282; EC 1.4.4.2]
gcvPB (RZN69_11205): aminomethyl-transferring glycine dehydrogenase subunit GcvPB [K00283; EC 1.4.4.2]
lpdA (RZN69_03910): dihydrolipoyl dehydrogenase [K00382; EC 1.8.1.4]
lpdA (RZN69_07745): dihydrolipoyl dehydrogenase [K00382; EC 1.8.1.4]
gcvH (RZN69_13225): glycine cleavage system protein GcvH [K02437]

Name of this pathway: One carbon pool by folate - Rubellicoccus peritrichatus
KEGG pathway puo00670
Class: Metabolism > Metabolism of cofactors and vitamins

Modules complete in this genome:
Tetrahydrofolate biosynthesis, GTP => THF (M00126)
Glycine cleavage system (M00621)
